# Benzoate degradation - Lacticaseibacillus huelsenbergensis
KEGG pathway lhn00362
Organism: Lacticaseibacillus huelsenbergensis (Prokaryotes > Bacteria > Bacilli > Lacticaseibacillus)
Genes are placed on KEGG's reference pathway by orthology. The organism may not use every step.
Only part of this genome's gene assignments is listed here.
Class: Metabolism > Xenobiotics biodegradation and metabolism

Reactions
- 3-Oxoadipyl-CoA => Succinyl-CoA + Acetyl-CoA. Succinyl-CoA + Acetyl-CoA <=> CoA + 3-Oxoadipyl-CoA (R00829, EC 2.3.1.16). Catalysed by acetyl-CoA acyltransferase: LHUE1_000621.
- 2-Carboxy-2,5-dihydro-5-oxofuran-2-acetate <=> 2-Oxo-2,3-dihydrofuran-5-acetate. 2-Carboxy-2,5-dihydro-5-oxofuran-2-acetate <=> 2-Oxo-2,3-dihydrofuran-5-acetate + CO2 (R03470, EC 4.1.1.44). Catalysed by 4-carboxymuconolactone decarboxylase: LHUE1_002287, LHUE1_002401.
- 3-Oxopimeloyl-CoA => Glutaryl-CoA. 3-Oxopimeloyl-CoA + CoA <=> Glutaryl-CoA + Acetyl-CoA (R05586, EC 2.3.1.16). Catalysed by acetyl-CoA acyltransferase: LHUE1_000621.
- Acetoacetyl-CoA => Acetyl-CoA. 2 Acetyl-CoA <=> CoA + Acetoacetyl-CoA (R00238, EC 2.3.1.16, 2.3.1.9). Catalysed by acetyl-CoA C-acetyltransferase: LHUE1_002815; acetyl-CoA acyltransferase: LHUE1_000621.
- Glutaconyl-1-CoA => Crotonoyl-CoA. Glutaconyl-1-CoA <=> Crotonoyl-CoA + CO2 (R03028, EC 1.3.8.6, 7.2.4.5). Catalysed by glutaconyl-CoA/methylmalonyl-CoA decarboxylase subunit gamma: LHUE1_000031.
